A KEGG organism pathway
Organism: Oxyura jamaicensis (ruddy duck) (Eukaryotes > Animals > Birds > Anseriformes)
The steps and any description are KEGG's general ones. This genome's genes are matched to them by orthology.
Only part of this genome's gene assignments is listed here.

[Genes]
- POLE3 (118175383): DNA polymerase epsilon subunit 3 [K02326; EC 2.7.7.7]
- RUVBL1 (118173343): RuvB-like protein 1 [K04499; EC 5.6.2.4]
- UCHL5 (118170795): ubiquitin carboxyl-terminal hydrolase L5 [K05610; EC 3.4.19.12]
- ACTG1 (118158080): actin beta/gamma 1 [K05692]
- 118171893: actin beta/gamma 1 [K05692]
- ACTB (118174237): actin beta/gamma 1 [K05692]
- HDAC2 (118164378): histone deacetylase 1/2 [K06067; EC 3.5.1.98]
- HDAC1 (118177636): histone deacetylase 1/2 [K06067; EC 3.5.1.98]
- TRRAP (118174539): transformation/transcription domain-associated protein [K08874]
- YY1 (118167952): transcription factor YY [K09201]
- RBBP4 (118177656): histone-binding protein RBBP4 [K10752]
- EP400 (118174873): E1A-binding protein p400 [K11320; EC 5.6.2.-]
- BRD8 (118174031): bromodomain-containing protein 8 [K11321]
- DMAP1 (118170888): DNA methyltransferase 1-associated protein 1 [K11324]
- SMARCB1 (118175080): SWI/SNF-related matrix-associated actin-dependent regulator of chromatin subfamily B member 1 [K11648]
- SMARCC1 (118161946): SWI/SNF-related matrix-associated actin-dependent regulator of chromatin subfamily C [K11649]
- SMARCD1 (118155603): SWI/SNF-related matrix-associated actin-dependent regulator of chromatin subfamily D [K11650]
- SMARCD3 (118161342): SWI/SNF-related matrix-associated actin-dependent regulator of chromatin subfamily D [K11650]
- SMARCD2 (118178885): SWI/SNF-related matrix-associated actin-dependent regulator of chromatin subfamily D [K11650]
- ARID1B (118164845): AT-rich interactive domain-containing protein 1 [K11653]
- ARID1A (118177627): AT-rich interactive domain-containing protein 1 [K11653]
- SMARCA5 (118167045): SWI/SNF-related matrix-associated actin-dependent regulator of chromatin subfamily A member 5 [K11654; EC 5.6.2.-]
- BAZ1A (118167944): bromodomain adjacent to zinc finger domain protein 1A [K11655]
- RSF1 (118169041): remodeling and spacing factor 1 [K11657]
- BAZ1B (118176424): bromodomain adjacent to zinc finger domain protein 1B [K11658]
- ACTR6 (118178248): actin-related protein 6 [K11662]
- INO80 (118167588): chromatin-remodeling ATPase INO80 [K11665; EC 5.6.2.-]
- INO80D (118169986): INO80 complex subunit D [K11668]
- ACTR8 (118173355): actin-related protein 8 [K11673]
- MCRS1 (118155565): microspherule protein 1 [K11674]
- SMARCA1 (118165663): SWI/SNF-related matrix-associated actin-dependent regulator of chromatin subfamily A member 1 [K11727; EC 5.6.2.-]
- ARID2 (118169787): AT-rich interactive domain-containing protein 2 [K11765]
- SS18 (118161997): protein SSXT [K15623]
- SS18L1 (118176978): protein SSXT [K15623]
- BRD9 (118162497): bromodomain-containing protein 9 [K22184]
- DPF3 (118167685): zinc finger protein neuro-d4/cer-d4 [K22198]
- GATAD2B (118178277): transcriptional repressor p66 [K23194]
- GATAD2A (118179096): transcriptional repressor p66 [K23194]
- 118178081: cat eye syndrome critical region protein 2 [K25830]

This pathway is ATP-dependent chromatin remodeling - Oxyura jamaicensis (ruddy duck).
KEGG pathway oja03082
Class: Genetic Information Processing > Chromosome
